# D-Amino acid metabolism - Gekko japonicus (Schlegel's Japanese gecko)
KEGG pathway gja00470
Organism: Gekko japonicus (Schlegel's Japanese gecko) (Eukaryotes > Animals > Reptiles > Squamata)
The steps and any description are KEGG's general ones. This genome's genes are matched to them by orthology.
Class: Metabolism > Metabolism of other amino acids

## Reactions
  cis-4-Hydroxy-D-proline => 1-Pyrroline-4-hydroxy-2-carboxylate. cis-4-Hydroxy-D-proline + Oxygen <=> 1-Pyrroline-4-hydroxy-2-carboxylate + Hydrogen peroxide (R04221, EC 1.4.3.3). Catalysed by D-amino-acid oxidase: DAO (107112177).
  D-Ornithine => 5-Amino-2-oxopentanoic acid. D-Ornithine + H2O + Oxygen <=> 5-Amino-2-oxopentanoic acid + Ammonia + Hydrogen peroxide (R02457, EC 1.4.3.3). Catalysed by D-amino-acid oxidase: DAO.
  D-Arginine => 5-Guanidino-2-oxopentanoate. D-Arginine + H2O + Oxygen <=> 5-Guanidino-2-oxopentanoate + Ammonia + Hydrogen peroxide (R02923, EC 1.4.3.3). Catalysed by D-amino-acid oxidase: DAO.
  D-Aspartate => Oxaloacetate. D-Aspartate + H2O + Oxygen <=> Oxaloacetate + Ammonia + Hydrogen peroxide (R00359, EC 1.4.3.1). Catalysed by D-aspartate oxidase: DDO (107109811).
  D-Glutamine => D-Glutamate. D-Glutamine + H2O <=> D-Glutamate + Ammonia (R01579, EC 3.5.1.2). Catalysed by glutaminase: GLS (107108390).
  D-Glutamate => 5-Oxo-D-proline. D-Glutamate <=> 5-Oxo-D-proline + H2O (R01583, EC 4.2.1.48). Catalysed by D-glutamate cyclase: DGLUCY (107113340).
  D-Serine <=> Pyruvate. D-Serine <=> Pyruvate + Ammonia (R00221, EC 4.3.1.18). Catalysed by D-serine ammonia-lyase: 107107103.
  D-Proline => 1-Pyrroline-2-carboxylate. D-Proline + Oxygen <=> 1-Pyrroline-2-carboxylate + Hydrogen peroxide (R02894, EC 1.4.3.3). Catalysed by D-amino-acid oxidase: DAO.
